Tetrahydrofolate interconversion in Aurantiacibacter atlanticus

Class: One-carbon metabolism. Proteins placed by automatic annotation (unreviewed entries).

Member: glycine hydroxymethyltransferase (EC 2.1.2.1); D-alanine 2-hydroxymethyltransferase (EC 2.1.2.7). Genes: glyA (CP97_10430, A0A0H4W1I1)
  (6R)-5,10-methylene-5,6,7,8-tetrahydrofolate + glycine + H2O = (6S)-5,6,7,8-tetrahydrofolate + L-serine [RHEA:15481]
  (6R)-5,10-methylene-5,6,7,8-tetrahydrofolate + D-alanine + H2O = 2-methylserine + (6S)-5,6,7,8-tetrahydrofolate [RHEA:10064]
Member: methylenetetrahydrofolate reductase (NADH) (EC 1.5.1.54); methylenetetrahydrofolate reductase [NAD(P)H] (EC 1.5.1.20). Genes: CP97_10810 (A0A0H4VDJ4)
  (6S)-5-methyl-5,6,7,8-tetrahydrofolate + NAD(+) = (6R)-5,10-methylene-5,6,7,8-tetrahydrofolate + NADH + H(+) [RHEA:19821]
Member: methenyltetrahydrofolate cyclohydrolase (EC 3.5.4.9); methylenetetrahydrofolate dehydrogenase (NADP(+)) (EC 1.5.1.5). Genes: folD (CP97_14837, A0A168M394)
  (6R)-5,10-methenyltetrahydrofolate + H2O = (6R)-10-formyltetrahydrofolate + H(+) [RHEA:23700]
  (6R)-5,10-methylene-5,6,7,8-tetrahydrofolate + NADP(+) = (6R)-5,10-methenyltetrahydrofolate + NADPH [RHEA:22812]
